Pathway: Phenylalanine metabolism - Epinephelus fuscoguttatus (brown-marbled grouper)
KEGG pathway efo00360
Organism: Epinephelus fuscoguttatus (brown-marbled grouper) (Eukaryotes > Animals > Fishes > other Teleostei)
Derived from the reference map by orthology, which does not show that the pathway is active here.
Class: Metabolism > Amino acid metabolism

Reactions:
  Phenylpyruvate <=> L-Phenylalanine. L-Phenylalanine + 2-Oxoglutarate <=> Phenylpyruvate + L-Glutamate (R00694, EC 2.6.1.1, 2.6.1.5). Catalysed by tyrosine aminotransferase: tat (125887145); aspartate aminotransferase, cytoplasmic: 125885351, got1l1 (125890577), got1 (125903773); aspartate aminotransferase, mitochondrial: got2b (125903100).
  Phenylpyruvate => 2-Hydroxyphenylacetate. Phenylpyruvate + Oxygen <=> 2-Hydroxyphenylacetate + CO2 (R01372, EC 1.13.11.27). Catalysed by 4-hydroxyphenylpyruvate dioxygenase: hpdb (125890302), hpda (125898361).
  Phenylacetaldehyde <=> Phenylacetic acid. Phenylacetaldehyde + NAD+ + H2O <=> Phenylacetic acid + NADH + H+ (R02536, EC 1.2.1.5). Catalysed by aldehyde dehydrogenase (NAD(P)+): aldh3b1 (125878836), aldh3b4 (125889872).
  Phenylacetaldehyde <=> Phenylacetic acid. Phenylacetaldehyde + NADP+ + H2O <=> Phenylacetic acid + NADPH + H+ (R02537, EC 1.2.1.5). Catalysed by aldehyde dehydrogenase (NAD(P)+): aldh3b1, aldh3b4.
  Phenylpyruvate <=> 2-Hydroxy-3-phenylpropenoate (R01378, EC 5.3.2.1). Catalysed by phenylpyruvate tautomerase: mif (125894663).
  L-Phenylalanine => Phenylpyruvate. L-Phenylalanine + H2O + Oxygen <=> Phenylpyruvate + Ammonia + Hydrogen peroxide (R00689, EC 1.4.3.2). Catalysed by L-amino-acid oxidase: 125883491, 125883492, il4i1 (125888255), 125890786.
  L-Phenylalanine => Phenethylamine. L-Phenylalanine <=> Phenethylamine + CO2 (R00699, EC 4.1.1.28). Catalysed by aromatic-L-amino-acid/L-tryptophan decarboxylase: ddc (125893701).
  Phenethylamine <=> Phenylacetaldehyde. Phenethylamine + Oxygen + H2O <=> Phenylacetaldehyde + Ammonia + Hydrogen peroxide (R02613, EC 1.4.3.21, 1.4.3.4). Catalysed by monoamine oxidase: maoa (125899245), si:ch211-127i16.2 (125905513); primary-amine oxidase: aoc2 (125878807), 125878808.
  L-Phenylalanine => L-Tyrosine. Tetrahydrobiopterin + L-Phenylalanine + Oxygen <=> Dihydrobiopterin + L-Tyrosine + H2O (R01795, EC 1.14.16.1). Catalysed by phenylalanine-4-hydroxylase: pah (125882904).
